Lysine metabolism in Erwinia toletana DAPP PG 735
Subsystem of EMBL GEMs Erwinia toletana DAPP PG 735, a genome-scale metabolic model of Erwinia toletana DAPP PG 735. It holds 6 reactions and 7 genes.
The model file names no subsystems; reactions are grouped by the subsystem or pathway that their identifiers have in BiGG, VMH, KEGG or MetaCyc, so a group may be only a fragment of its pathway.

reaction | equation | compartment | EC | gene rule | PMID
LYSMO: Lysine oxygenase | L-Lysine + O2 => CO2 + H+ + H2O + 5-Aminopentanamide | cytosol | 1.13.12.2 | - | -
APENTAMAH | H2O + 5-Aminopentanamide => 5-Aminopentanoate + Ammonia | cytosol | 3.5.1.30 | WP_017801070.1 | -
APTNAT: 5-aminopentanoate:2-oxoglutarate aminotransferase | 2-Oxoglutarate + 5-Aminopentanoate <=> L-Glutamate + 5-Oxopentanoate | cytosol | 2.6.1.48 | WP_026111926.1 | -
OXPTNDH: Glutarate-semialdehyde:NAD+ oxidoreductase | H2O + NAD+ + 5-Oxopentanoate => 2 H+ + NADH + Glutarate | cytosol | 1.2.1.20 | WP_017801490.1 or WP_017802516.1 or WP_017802758.1 or WP_072133231.1 | -
GLCOAS: Glutaryl-CoA synthetase | ATP + CoA + Glutarate => ADP + Phosphate + Glutaryl-CoA | cytosol | 6.2.1.6 | WP_017799190.1 | -
GLUTCOADHc: Glutaryl-CoA dehydrogenase (citosol) | FAD + H+ + Glutaryl-CoA => Crotonoyl-CoA + CO2 + FADH2 | cytosol | 1.3.99.7 | - | -

Genes: WP_017801070.1, WP_026111926.1, WP_017799190.1, WP_017801490.1, WP_017802516.1, WP_017802758.1, WP_072133231.1